# Cysteine and methionine metabolism - Antarctobacter heliothermus
KEGG pathway aht00270
Organism: Antarctobacter heliothermus (Prokaryotes > Bacteria > Alphaproteobacteria > Antarctobacter)
The steps and any description are KEGG's general ones. This genome's genes are matched to them by orthology.
Class: Metabolism > Amino acid metabolism

[Methionine biosynthesis, aspartate => homoserine => methionine (module M00017, complete in this genome)]
Step 1: L-Aspartate => 4-Phospho-L-aspartate. ATP + L-Aspartate <=> ADP + 4-Phospho-L-aspartate (R00480, EC 2.7.2.4). Catalysed by aspartate kinase: ANTHELSMS3_04392, ask (ANTHELSMS3_02978).
Step 2: 4-Phospho-L-aspartate => L-Aspartate 4-semialdehyde. L-Aspartate 4-semialdehyde + Orthophosphate + NADP+ <=> 4-Phospho-L-aspartate + NADPH + H+ (R02291, EC 1.2.1.11). Catalysed by aspartate-semialdehyde dehydrogenase: ANTHELSMS3_01430.
Step 3: L-Aspartate 4-semialdehyde <=> L-Homoserine. L-Homoserine + NAD+ <=> L-Aspartate 4-semialdehyde + NADH + H+ (R01773, EC 1.1.1.3). Catalysed by homoserine dehydrogenase: hom (ANTHELSMS3_02631). Alternatively: L-Homoserine + NADP+ <=> L-Aspartate 4-semialdehyde + NADPH + H+ (R01775, EC 1.1.1.3). Catalysed by homoserine dehydrogenase: hom.
Step 4: L-Homoserine <=> O-Succinyl-L-homoserine. Succinyl-CoA + L-Homoserine <=> CoA + O-Succinyl-L-homoserine (R01777, EC 2.3.1.46). Catalysed by homoserine O-succinyltransferase/O-acetyltransferase: metA (ANTHELSMS3_03321).
Step 5: O-Succinyl-L-homoserine => L-Cystathionine. O-Succinyl-L-homoserine + L-Cysteine <=> L-Cystathionine + Succinate (R03260, EC 2.5.1.48). Catalysed by cystathionine gamma-synthase: metB (ANTHELSMS3_03237).
Step 6: From the product of step 3: L-Homoserine => O-Phospho-L-homoserine. Reaction R01771. No gene is listed for this step.
Step 7: O-Phospho-L-homoserine => L-Cystathionine. Reaction R13363. No gene is listed for this step.
Step 8: L-Cystathionine => L-Homocysteine. L-Cystathionine + H2O <=> L-Homocysteine + Ammonia + Pyruvate (R01286, EC 4.4.1.13). Catalysed by cysteine-S-conjugate beta-lyase: patB (ANTHELSMS3_00136).
Step 9: L-Homocysteine => L-Methionine. 5-Methyltetrahydrofolate + L-Homocysteine <=> Tetrahydrofolate + L-Methionine (R00946, EC 2.1.1.13). Catalysed by 5-methyltetrahydrofolate--homocysteine methyltransferase: acsE (ANTHELSMS3_03192), ANTHELSMS3_02775.

[Cysteine biosynthesis, serine => cysteine (module M00021, complete in this genome)]
Step 1: L-Serine <=> O-Acetyl-L-serine. L-Serine + Acetyl-CoA <=> O-Acetyl-L-serine + CoA (R00586, EC 2.3.1.30). Catalysed by serine O-acetyltransferase: ANTHELSMS3_03036, ANTHELSMS3_00863.
Step 2: O-Acetyl-L-serine + Hydrogen sulfide => L-Cysteine. O-Acetyl-L-serine + Hydrogen sulfide <=> L-Cysteine + Acetate (R00897, EC 2.5.1.47). Catalysed by cysteine synthase: cysK (ANTHELSMS3_01173), ANTHELSMS3_02734, dcsD (ANTHELSMS3_04099).

[Methionine degradation (module M00035, partly present)]
Step 1: L-Methionine => S-Adenosyl-L-methionine. Orthophosphate + Diphosphate + S-Adenosyl-L-methionine <=> ATP + L-Methionine + H2O (R00177, EC 2.5.1.6). Catalysed by S-adenosylmethionine synthetase: metK (ANTHELSMS3_01882).
Step 2: S-Adenosyl-L-methionine => S-Adenosyl-L-homocysteine. Reaction R04858. No gene is listed for this step.
Step 3: S-Adenosyl-L-homocysteine => L-Homocysteine. S-Adenosyl-L-homocysteine + H2O <=> Adenosine + L-Homocysteine (R00192, EC 3.13.2.1). Catalysed by adenosylhomocysteinase: ahcY (ANTHELSMS3_00964).
Step 4: L-Serine + L-Homocysteine => L-Cystathionine. Reaction R01290. No gene is listed for this step.

[Further reactions]
- S-Adenosyl-L-methionine => S-Adenosylmethioninamine. S-Adenosyl-L-methionine + H+ <=> S-Adenosylmethioninamine + CO2 (R00178, EC 4.1.1.50). Catalysed by S-adenosylmethionine decarboxylase: speH (ANTHELSMS3_03311).
- S-Adenosylmethioninamine => 5'-Methylthioadenosine. S-Adenosylmethioninamine + Putrescine <=> 5'-Methylthioadenosine + Spermidine (R01920, EC 2.5.1.16). Catalysed by spermidine synthase: speE (ANTHELSMS3_03310).
- 5'-Methylthioadenosine => S-Methyl-5-thio-D-ribose 1-phosphate. 5'-Methylthioadenosine + Orthophosphate <=> Adenine + S-Methyl-5-thio-D-ribose 1-phosphate (R01402, EC 2.4.2.28). Catalysed by 5'-methylthioadenosine phosphorylase: mtnP (ANTHELSMS3_04399); purine-nucleoside/S-methyl-5'-thioadenosine phosphorylase / adenosine deaminase: yfiH (ANTHELSMS3_01503).
- Methanethiol => L-Methionine. O-Acetyl-L-homoserine + Methanethiol <=> L-Methionine + Acetate (R00651, EC 2.5.1.49). Catalysed by O-acetylhomoserine (thiol)-lyase: mgl (ANTHELSMS3_04046).
- 5'-Methylthioadenosine => 5'-S-Methyl-5'-thioinosine. 5'-Methylthioadenosine + H2O <=> 5'-S-Methyl-5'-thioinosine + Ammonia (R09660, EC 3.5.4.31). Catalysed by 5-methylthioadenosine/S-adenosylhomocysteine deaminase: mtaD (ANTHELSMS3_01725), ANTHELSMS3_01332.
- S-Adenosyl-L-methionine => N-Acyl-L-homoserine lactone + 5'-Methylthioadenosine. Acyl-[acyl-carrier protein] + S-Adenosyl-L-methionine <=> Acyl-carrier protein + 5'-Methylthioadenosine + N-Acyl-L-homoserine lactone (R08940, EC 2.3.1.184). Catalysed by acyl homoserine lactone synthase: bjaI (ANTHELSMS3_02147).
- S-Inosyl-L-homocysteine => S-Adenosyl-L-homocysteine. S-Adenosyl-L-homocysteine + H2O <=> S-Inosyl-L-homocysteine + Ammonia (R00193, EC 3.5.4.28). Catalysed by 5-methylthioadenosine/S-adenosylhomocysteine deaminase: mtaD, ANTHELSMS3_01332.
- L-Homoserine => O-Acetyl-L-homoserine. Acetyl-CoA + L-Homoserine <=> CoA + O-Acetyl-L-homoserine (R01776, EC 2.3.1.31). Catalysed by homoserine O-succinyltransferase/O-acetyltransferase: metA.
- O-Acetyl-L-homoserine => L-Homocysteine. O-Acetyl-L-homoserine + Hydrogen sulfide <=> L-Homocysteine + Acetate (R01287, EC 2.5.1.49). Catalysed by O-acetylhomoserine (thiol)-lyase: mgl.
- O-Acetyl-L-homoserine => L-Homocysteine. O-Acetyl-L-homoserine + Thiosulfate + Thioredoxin + H+ <=> L-Homocysteine + Sulfite + Thioredoxin disulfide + Acetate (R02026). Catalysed by cystathionine gamma-synthase: metB; O-acetylhomoserine (thiol)-lyase: mgl.
- O-Acetyl-L-homoserine => L-Cystathionine. O-Acetyl-L-homoserine + L-Cysteine <=> L-Cystathionine + Acetate (R03217, EC 2.5.1.48). Catalysed by cystathionine gamma-synthase: metB.
- O-Succinyl-L-homoserine => 2-Oxobutanoate. O-Succinyl-L-homoserine + H2O <=> 2-Oxobutanoate + Succinate + Ammonia (R00999, EC 2.5.1.48). Catalysed by cystathionine gamma-synthase: metB.
- 2-Oxobutanoate <=> (S)-2-Aminobutanoate. (S)-2-Aminobutanoate + 2-Oxoglutarate <=> 2-Oxobutanoate + L-Glutamate (R10991, EC 2.6.1.42). Catalysed by branched-chain amino acid aminotransferase: ANTHELSMS3_01983, ANTHELSMS3_02087, ANTHELSMS3_02419, ANTHELSMS3_05109.
- (S)-2-Aminobutanoate => gamma-L-Glutamyl-L-2-aminobutyrate. ATP + L-Glutamate + (S)-2-Aminobutanoate <=> ADP + Orthophosphate + gamma-L-Glutamyl-L-2-aminobutyrate (R10993, EC 6.3.2.2). Catalysed by glutamate---cysteine ligase: egtA (ANTHELSMS3_02039).
- gamma-L-Glutamyl-L-2-aminobutyrate => Ophthalmate. ATP + gamma-L-Glutamyl-L-2-aminobutyrate + Glycine <=> ADP + Orthophosphate + Ophthalmate (R10994, EC 6.3.2.3). Catalysed by glutathione synthase: gshB (ANTHELSMS3_01616).
- O-Succinyl-L-homoserine => L-Homocysteine. O-Succinyl-L-homoserine + Hydrogen sulfide <=> L-Homocysteine + Succinate (R01288, EC 2.5.1.48, 2.5.1.-). Catalysed by cystathionine gamma-synthase: metB; O-succinylhomoserine sulfhydrylase: metZ (ANTHELSMS3_04195).
- L-Cysteine <=> Pyruvate. L-Cysteine + H2O <=> Hydrogen sulfide + Pyruvate + Ammonia (R00782, EC 4.4.1.13). Catalysed by cysteine-S-conjugate beta-lyase: patB.
- 3-Sulfino-L-alanine => 3-Sulfinylpyruvate. 3-Sulfino-L-alanine + 2-Oxoglutarate <=> 3-Sulfinylpyruvate + L-Glutamate (R02619, EC 2.6.1.1). Catalysed by aspartate aminotransferase: ANTHELSMS3_01855, ANTHELSMS3_04101; aspartate aminotransferase: tyrB (ANTHELSMS3_01926).
- Mercaptopyruvate => 3-Mercaptolactate. 3-Mercaptolactate + NAD+ <=> Mercaptopyruvate + NADH + H+ (R03104, EC 1.1.1.27). Catalysed by L-lactate dehydrogenase: ldh (ANTHELSMS3_00221).
- Mercaptopyruvate => Pyruvate. Mercaptopyruvate + Thioredoxin <=> Hydrogen sulfide + Pyruvate + Thioredoxin disulfide (R03105, EC 2.8.1.2). Catalysed by thiosulfate/3-mercaptopyruvate sulfurtransferase: sseA (ANTHELSMS3_01925).
- L-Cysteine <=> Mercaptopyruvate. L-Cysteine + 2-Oxoglutarate <=> Mercaptopyruvate + Glutamate (R00896, EC 2.6.1.1). Catalysed by aspartate aminotransferase: ANTHELSMS3_01855, ANTHELSMS3_04101; aspartate aminotransferase: tyrB.
- L-Cysteate <=> 3-Sulfopyruvate. L-Cysteate + 2-Oxoglutarate <=> 3-Sulfopyruvate + L-Glutamate (R02433, EC 2.6.1.1). Catalysed by aspartate aminotransferase: ANTHELSMS3_01855, ANTHELSMS3_04101; aspartate aminotransferase: tyrB.
- L-Cysteate => HSO3- + Pyruvate. L-Cysteate + H2O <=> Pyruvate + HSO3- + Ammonia (R07634, EC 4.4.1.25). Catalysed by L-cysteate sulfo-lyase: cuyA (ANTHELSMS3_04525).
- L-Cystine => Thiocysteine. L-Cystine + H2O <=> Pyruvate + Ammonia + Thiocysteine (R02408, EC 4.4.1.13). Catalysed by cysteine-S-conjugate beta-lyase: patB.
- L-Serine => Dehydroalanine. L-Serine <=> Dehydroalanine + H2O (R00590, EC 4.3.1.17). Catalysed by L-serine dehydratase: tdcG (ANTHELSMS3_03730).
- O-Phospho-L-serine <=> 3-Phosphonooxypyruvate. O-Phospho-L-serine + 2-Oxoglutarate <=> 3-Phosphonooxypyruvate + L-Glutamate (R04173, EC 2.6.1.52). Catalysed by phosphoserine aminotransferase: serC (ANTHELSMS3_01442).
- 3-Phosphonooxypyruvate <=> 3-Phospho-D-glycerate. 3-Phospho-D-glycerate + NAD+ <=> 3-Phosphonooxypyruvate + NADH + H+ (R01513, EC 1.1.1.95). Catalysed by D-3-phosphoglycerate dehydrogenase / 2-oxoglutarate reductase: ANTHELSMS3_00929, ANTHELSMS3_01732, tkrA (ANTHELSMS3_02589), ANTHELSMS3_02668, ANTHELSMS3_04498, serA (ANTHELSMS3_01443).
- O-Phospho-L-serine => L-Cysteine. O-Phospho-L-serine + Hydrogen sulfide <=> L-Cysteine + Orthophosphate (R07274, EC 2.5.1.47). Catalysed by cysteine synthase: cysK, ANTHELSMS3_02734, dcsD.
- L-Methionine S-oxide => L-Methionine. L-Methionine + Thioredoxin disulfide + H2O <=> L-Methionine S-oxide + Thioredoxin (R02025, EC 1.8.4.14). Catalysed by L-methionine (R)-S-oxide reductase: msrC (ANTHELSMS3_02044).
- (2R)-3-Sulfolactate <=> 3-Sulfopyruvate. (2R)-3-Sulfolactate + NAD+ <=> 3-Sulfopyruvate + NADH + H+ (R07136, EC 1.1.1.37). Catalysed by malate dehydrogenase: ANTHELSMS3_02124.
- (2R)-3-Sulfolactate <=> 3-Sulfopyruvate. (2R)-3-Sulfolactate + NADP+ <=> 3-Sulfopyruvate + NADPH + H+ (R07137, EC 1.1.1.338). Catalysed by (2R)-3-sulfolactate dehydrogenase (NADP+): comC (ANTHELSMS3_02624).
- D-Cysteate + H2O <=> Pyruvate + HSO3- + Ammonia (R13759). Catalysed by L-cysteate sulfo-lyase: cuyA.

[Modules complete in this genome]
- Cysteine biosynthesis, serine => cysteine (M00021)
- Methionine biosynthesis, aspartate => homoserine => methionine (M00017)
